Organism: Bacillus oleivorans. Proteins placed by automatic annotation (unreviewed entries).

Member: beta-ketoacyl-[acyl-carrier-protein] synthase III (EC 2.3.1.180); branched-chain beta-ketoacyl-[acyl-carrier-protein] synthase (EC 2.3.1.300). Genes: fabH (SAMN05877753_108223, A0A285D304)
  malonyl-[ACP] + acetyl-CoA + H(+) = 3-oxobutanoyl-[ACP] + CO2 + CoA [RHEA:12080]
  2-methylpropanoyl-CoA + malonyl-[ACP] + H(+) = 4-methyl-3-oxopentanoyl-[ACP] + CO2 + CoA [RHEA:42268]
  butanoyl-CoA + malonyl-[ACP] + H(+) = 3-oxohexanoyl-[ACP] + CO2 + CoA [RHEA:42248]
  hexanoyl-CoA + malonyl-[ACP] + H(+) = 3-oxooctanoyl-[ACP] + CO2 + CoA [RHEA:42256]
  3-methylbutanoyl-CoA + malonyl-[ACP] + H(+) = 5-methyl-3-oxohexanoyl-[ACP] + CO2 + CoA [RHEA:42272]
  propanoyl-CoA + malonyl-[ACP] + H(+) = 3-oxopentanoyl-[ACP] + CO2 + CoA [RHEA:42244]
  (2S)-2-methylbutanoyl-CoA + malonyl-[ACP] + H(+) = (4S)-4-methyl-3-oxohexanoyl-[ACP] + CO2 + CoA [RHEA:42276]
  pentanoyl-CoA + malonyl-[ACP] + H(+) = 3-oxoheptanoyl-[ACP] + CO2 + CoA [RHEA:42252]
  heptanoyl-CoA + malonyl-[ACP] + H(+) = 3-oxononanoyl-[ACP] + CO2 + CoA [RHEA:42260]
Member: 3-oxoacyl-[acyl-carrier-protein] reductase (EC 1.1.1.100). Genes: SAMN05877753_107132 (A0A285D309)
  a (3R)-hydroxyacyl-[ACP] + NADP(+) = a 3-oxoacyl-[ACP] + NADPH + H(+) [RHEA:17397]
Member: beta-ketoacyl-[acyl-carrier-protein] synthase I (EC 2.3.1.41); beta-ketoacyl-[acyl-carrier-protein] synthase II (EC 2.3.1.179). Genes: SAMN05877753_102533 (A0A285CN71), SAMN05877753_108222 (A0A285D3C8)
  a fatty acyl-[ACP] + malonyl-[ACP] + H(+) = a 3-oxoacyl-[ACP] + holo-[ACP] + CO2 [RHEA:22836]
  (9Z)-hexadecenoyl-[ACP] + malonyl-[ACP] + H(+) = 3-oxo-(11Z)-octadecenoyl-[ACP] + holo-[ACP] + CO2 [RHEA:55040]
Other members. Genes: SAMN05877753_102174 (A0A285CKD2), acpP (SAMN05877753_107133, A0A285D1M8)

Pathway: fatty acid biosynthesis (lipid metabolism) in Bacillus oleivorans.
